Glutathione biosynthesis in Mesorhizobium tamadayense

Class: Sulfur metabolism. Proteins placed by automatic annotation (unreviewed entries).

Sub-pathway: glutathione from L-cysteine and L-glutamate
Step 2 of 2: glutathione synthase (EC 6.3.2.3). Genes: gshB (EH240_33350, A0A3P3EUU2), gshB (EH240_21900, A0A3P3FE27)
  gamma-L-glutamyl-L-cysteine + glycine + ATP = glutathione + ADP + phosphate + H(+) [RHEA:13557]
